Organism: Gibbsiella quercinecans. Proteins placed by automatic annotation (unreviewed entries).

Member: thymidylate synthase (EC 2.1.1.45). Genes: thyA (AWC35_16595, A0A250B3J7)
  dUMP + (6R)-5,10-methylene-5,6,7,8-tetrahydrofolate = 7,8-dihydrofolate + dTMP [RHEA:12104]

Pathway: dTTP biosynthesis (pyrimidine metabolism) in Gibbsiella quercinecans.
